UMP biosynthesis via de novo pathway in Paracoccidioides brasiliensis

Class: Pyrimidine metabolism. Proteins placed by automatic annotation (unreviewed entries).

Sub-pathway: (S)-dihydroorotate from bicarbonate
Step 2 of 3: aspartate carbamoyltransferase (EC 2.1.3.2); carbamoyl-phosphate synthase (glutamine-hydrolyzing) (EC 6.3.5.5); carbamoyl-phosphate synthase (ammonia) (EC 6.3.4.16); glutaminase (EC 3.5.1.2). Genes: PADG_05071 (C1GBS0)
  carbamoyl phosphate + L-aspartate = N-carbamoyl-L-aspartate + phosphate + H(+) [RHEA:20013]
  hydrogencarbonate + L-glutamine + 2 ATP + H2O = carbamoyl phosphate + L-glutamate + 2 ADP + phosphate + 2 H(+) [RHEA:18633]
  hydrogencarbonate + NH4(+) + 2 ATP = carbamoyl phosphate + 2 ADP + phosphate + 2 H(+) [RHEA:18029]
  L-glutamine + H2O = L-glutamate + NH4(+) [RHEA:15889]

Sub-pathway: UMP from orotate
Step 1 of 2: orotate phosphoribosyltransferase (EC 2.4.2.10). Genes: PADG_03949 (C1G9L3)
  orotidine 5'-phosphate + diphosphate = orotate + 5-phospho-alpha-D-ribose 1-diphosphate [RHEA:10380]
Step 2 of 2: orotidine-5'-phosphate decarboxylase (EC 4.1.1.23). Genes: PADG_05225 (C1GD89)
  orotidine 5'-phosphate + H(+) = UMP + CO2 [RHEA:11596]

Not placed at a step:
Other members. Genes: PADG_07970 (C1GKW3)
